Carbohydrate-active enzymes of one genome, by CAZy family (locus or protein name [GenBank protein]).
Glycoside Hydrolases (GH) in 6 proteins; GlycosylTransferases (GT) in 13 proteins; Carbohydrate Esterases (CE) in 1 proteins; Carbohydrate-Binding Modules (CBM) in 2 proteins

GH5 (1): LR957_03015 [UHA57266.1]
GH13 (1): LR957_01910 [UHA57063.1]
GH16 (2): LR957_03210 [UHA57302.1]; LR957_03215 [UHA57303.1]
GH57 (1): LR957_01415 [UHA57643.1]
GT2 (3): LR957_03345 [UHA57328.1]; LR957_03285 [UHA57316.1]; LR957_03350 [UHA57329.1]
GT2+GT2 (1): LR957_03330 [UHA57325.1]
GT4 (5): LR957_01115 [UHA57587.1]; LR957_03250 [UHA57309.1]; LR957_01110 [UHA57586.1]; LR957_01410 [UHA57642.1]; LR957_03245 [UHA57308.1]
GT28 (1): LR957_00920 [UHA57550.1]
GT35 (1): LR957_02585 (fragment) [UHA57188.1]
GT51 (1): LR957_01950 [UHA57071.1]
GT119 (1): LR957_00915 [UHA57549.1]
CE4 (1): LR957_03155 [UHA57291.1]
CBM48+GH13 (1): LR957_01690 [UHA57694.1]
CBM50+CBM50 (1): LR957_02410 [UHA57158.1]

Name of this entry: Candidatus Nanosynbacter sp. HMT352 KC1.